Organism: Caulobacter radicis. Proteins placed by automatic annotation (unreviewed entries).

Member: glycerol-3-phosphate dehydrogenase [NAD(P)(+)] (EC 1.1.1.94); glycerol-3-phosphate dehydrogenase (NAD(+)) (EC 1.1.1.8). Genes: gpsA (DDF65_17860, A0A2T9J5Y1)
  sn-glycerol 3-phosphate + NAD(+) = dihydroxyacetone phosphate + NADH + H(+) [RHEA:11092]
  sn-glycerol 3-phosphate + NADP(+) = dihydroxyacetone phosphate + NADPH + H(+) [RHEA:11096]

Pathway: glycerophospholipid metabolism (membrane lipid metabolism) in Caulobacter radicis.
